Hydrogen sulfide biosynthesis in Paracoccus alkenifer

Class: Sulfur metabolism. Proteins placed by automatic annotation (unreviewed entries).

Sub-pathway: sulfite from sulfate
Step 1 of 3: sulfate adenylyltransferase (EC 2.7.7.4); adenylyl-sulfate kinase (EC 2.7.1.25). Genes: cysC (SAMN04488075_1537, A0A1H6LQ37)
  sulfate + ATP + H(+) = adenosine 5'-phosphosulfate + diphosphate [RHEA:18133]
  adenosine 5'-phosphosulfate + ATP = 3'-phosphoadenylyl sulfate + ADP + H(+) [RHEA:24152]
